Tetrahydrofolate interconversion in Ruminococcus bromii

Class: One-carbon metabolism. Proteins placed by automatic annotation (unreviewed entries).

Member: glycine hydroxymethyltransferase (EC 2.1.2.1). Genes: glyA (RBATCC27255_01789, A0A2N0UIV6)
  (6R)-5,10-methylene-5,6,7,8-tetrahydrofolate + glycine + H2O = (6S)-5,6,7,8-tetrahydrofolate + L-serine [RHEA:15481]
Member: methylenetetrahydrofolate reductase (NADH) (EC 1.5.1.54); methylenetetrahydrofolate reductase [NAD(P)H] (EC 1.5.1.20). Genes: metF (RBATCC27255_01740, A0A2N0UIR9)
  (6S)-5-methyl-5,6,7,8-tetrahydrofolate + NAD(+) = (6R)-5,10-methylene-5,6,7,8-tetrahydrofolate + NADH + H(+) [RHEA:19821]
Member: formate--tetrahydrofolate ligase (EC 6.3.4.3). Genes: fhs (RBATCC27255_00362, A0A2N0UZL3)
  (6S)-5,6,7,8-tetrahydrofolate + formate + ATP = (6R)-10-formyltetrahydrofolate + ADP + phosphate [RHEA:20221]
Member: methylenetetrahydrofolate dehydrogenase (NADP(+)) (EC 1.5.1.5); methenyltetrahydrofolate cyclohydrolase (EC 3.5.4.9). Genes: folD (RBATCC27255_01357, A0A2N0UMU5)
  (6R)-5,10-methylene-5,6,7,8-tetrahydrofolate + NADP(+) = (6R)-5,10-methenyltetrahydrofolate + NADPH [RHEA:22812]
  (6R)-5,10-methenyltetrahydrofolate + H2O = (6R)-10-formyltetrahydrofolate + H(+) [RHEA:23700]
